One subsystem of EMBL GEMs Asaccharospora irregularis DSM 2635, a genome-scale metabolic model of Asaccharospora irregularis DSM 2635: 6 reactions and 5 genes.
The model file names no subsystems; reactions are grouped by the subsystem or pathway that their identifiers have in BiGG, VMH, KEGG or MetaCyc, so a group may be only a fragment of its pathway.

1. Formate-tetrahydrofolate ligase, EC 6.3.4.3
   ATP + Formate + 5,6,7,8-Tetrahydrofolate → 10-Formyltetrahydrofolate + ADP + Phosphate  (cytosol)
   Genes: WP_073123166.1

2. Methenyltetrahydrofolate cyclohydrolase, EC 3.5.4.9
   H2O + 5,10-Methenyltetrahydrofolate ⇌ 10-Formyltetrahydrofolate + H+  (cytosol)
   Genes: WP_073123162.1 or WP_073123164.1

3. Glycolaldehyde dehydrogenase, EC 1.2.1.21
   Glycolaldehyde + H2O + Nicotinamide adenine dinucleotide → Glycolate + 2 H+ + Nicotinamide adenine dinucleotide - reduced  (cytosol)
   Genes: WP_073124751.1

4. 2-amino-4-hydroxy-6-hydroxymethyldihydropteridine diphosphokinase
   ATP + 2 Amino 4 hydroxy 6 hydroxymethyl 7 8 dihydropteridine → AMP + H+ + 2 Amino 4 hydroxy 6 hydroxymethyl 7 8 dihydropteridine diphosphate  (cytosol)
   Genes: WP_073125169.1

5. Dihydropteroate synthase, EC 2.5.1.15
   4-Aminobenzoate + 2 Amino 4 hydroxy 6 hydroxymethyl 7 8 dihydropteridine diphosphate → Dihydropteroate + Diphosphate  (cytosol)

6. Methylenetetrahydrofolate dehydrogenase (NADP), EC 1.5.1.5
   5,10-Methylenetetrahydrofolate + Nicotinamide adenine dinucleotide phosphate ⇌ 5,10-Methenyltetrahydrofolate + Nicotinamide adenine dinucleotide phosphate - reduced  (cytosol)
   Genes: WP_073123162.1

Subsystem: Folate Metabolism